LPS core biosynthesis in Segatella hominis

Class: Bacterial outer membrane biogenesis. Proteins placed by automatic annotation (unreviewed entries).

Member: lipid IVA 3-deoxy-D-manno-octulosonic acid transferase (EC 2.4.99.12). Genes: EXN75_07170 (A0A4Y8VNN4)
  lipid IVA (E. coli) + CMP-3-deoxy-beta-D-manno-octulosonate = alpha-Kdo-(2->6)-lipid IVA (E. coli) + CMP + H(+) [RHEA:28066]
